Organism: Proteiniborus ethanoligenes. Proteins placed by automatic annotation (unreviewed entries).

Member: thymidylate synthase (FAD) (EC 2.1.1.148). Genes: thyX (SAMN05660462_02383, A0A1H3RIJ7)
  dUMP + (6R)-5,10-methylene-5,6,7,8-tetrahydrofolate + NADPH + H(+) = dTMP + (6S)-5,6,7,8-tetrahydrofolate + NADP(+) [RHEA:29043]

Pathway: dTTP biosynthesis (pyrimidine metabolism) in Proteiniborus ethanoligenes.
